Quorum sensing - Serratia ureilytica
KEGG pathway suri02024
Organism: Serratia ureilytica (Prokaryotes > Bacteria > Enterobacteria > Serratia)
Derived from the reference map by orthology, which does not show that the pathway is active here.
Class: Cellular Processes > Cellular community - prokaryotes

Quorum sensing (QS) is a regulatory system that allows bacteria to share information about cell density and adjust gene expression accordingly. All QS bacteria produce and release chemical signal molecules called autoinducers (AIs) that increase in concentration as a function of cell density. The most commonly studied AIs belong to one of the following three categories: acylated homoserine lactones, also referred to as AI-1, used by Gram-negative bacteria; peptide signals, used by Gram-positive bacteria; and AI-2, used by both Gram-negative and Gram-positive bacteria. QS can be divided into at least 4 steps: production of AIs by the bacterial cell; release of AIs, either actively or passively, into the surrounding environment; recognition of AIs by specific receptors; and leading to changes in gene regulation once they exceed a threshold concentration. The processes controlled by QS include virulence, competence, conjugation, antibiotic production, motility, sporulation, and biofilm formation.

Interactions and regulation (reference wiring, genes placed by orthology)
qseC activates J0X03_03410 [qseB], kdpE and glrR by phosphorylation.
glrR indirectly represses expression of J0X03_17245 [fusR].
J0X03_03410 [qseB] induces expression of flhD and flhC.
J0X03_03410 [qseB] represses expression of J0X03_17245 [fusR].
J0X03_05130 [glrK] activates glrR by phosphorylation.
luxS is linked to R-THMF (relation type not given).
J0X03_23660 [expI] is linked to J0X03_21480 [expR]/J0X03_23665 [expR] via N-(3-Oxohexanoyl)-L-homoserine lactone/N-(3-Oxooctanoyl)homoserine lactone.
J0X03_21480 [expR]/J0X03_23665 [expR] induces expression of J0X03_23660 [expI] and J0X03_21480 [expR]/J0X03_23665 [expR].
J0X03_21480 [expR]/J0X03_23665 [expR] represses expression of J0X03_21480 [expR]/J0X03_23665 [expR] and rcsA/J0X03_05965 [rcsA].
J0X03_00670 [rpfF] is linked to pdeR via cis-2-Dodecenoic acid.
crp induces expression of zur.

Genes
luxS (J0X03_19825): S-ribosylhomocysteine lyase [K07173; EC 4.4.1.21]
hfq (J0X03_22125): RNA chaperone Hfq [K03666]
J0X03_10570: anthranilate synthase component 1 [K01657; EC 4.1.3.27]
J0X03_10565: glutamine amidotransferase [K01658; EC 4.1.3.27]
J0X03_13015: 3-deoxy-7-phosphoheptulonate synthase [K01626; EC 2.5.1.54]
aroG (J0X03_17530): 3-deoxy-7-phosphoheptulonate synthase AroG [K01626; EC 2.5.1.54]
J0X03_19665: 3-deoxy-7-phosphoheptulonate synthase [K01626; EC 2.5.1.54]
qseC (J0X03_03415): two-component system sensor histidine kinase QseC [K07645; EC 2.7.13.3]
J0X03_03410: response regulator [K07666]
J0X03_05130: HAMP domain-containing histidine kinase [K07711; EC 2.7.13.3]
glrR (J0X03_05140): two-component system response regulator GlrR [K07715]
flhD (J0X03_09025): flagellar transcriptional regulator FlhD [K02403]
flhC (J0X03_09030): flagellar transcriptional regulator FlhC [K02402]
kdpE (J0X03_17795): two-component system response regulator KdpE [K07667]
J0X03_17245: response regulator transcription factor [K20264]
lsrK (J0X03_16955): autoinducer-2 kinase [K11216; EC 2.7.1.189]
lsrG (J0X03_16950): (4S)-4-hydroxy-5-phosphonooxypentane-2,3-dione isomerase [K11530; EC 5.3.1.32]
J0X03_07830: autoinducer binding domain-containing protein [K18098]
J0X03_01840: extracellular solute-binding protein [K02055]
J0X03_05165: ABC transporter substrate-binding protein [K02055]
J0X03_01855: ABC transporter permease [K02053]
J0X03_05180: ABC transporter permease [K02053]
J0X03_01850: ABC transporter permease subunit [K02054]
J0X03_05175: ABC transporter permease [K02054]
J0X03_01860: ABC transporter ATP-binding protein [K02052]
J0X03_05170: ABC transporter ATP-binding protein [K02052]
J0X03_07685: branched-chain amino acid ABC transporter substrate-binding protein [K01999]
J0X03_11225: branched-chain amino acid ABC transporter substrate-binding protein [K01999]
J0X03_22915: branched-chain amino acid ABC transporter substrate-binding protein [K01999]
J0X03_07690: branched-chain amino acid ABC transporter permease [K01997]
J0X03_11245: branched-chain amino acid ABC transporter permease [K01997]
livH (J0X03_22910): high-affinity branched-chain amino acid ABC transporter permease LivH [K01997]
livM (J0X03_07695): high-affinity branched-chain amino acid ABC transporter permease LivM [K01998]
J0X03_11240: ABC transporter ATP-binding protein [K01998]
J0X03_22905: high-affinity branched-chain amino acid ABC transporter permease LivM [K01998]
J0X03_07700: ATP-binding cassette domain-containing protein [K01995]
J0X03_11235: ABC transporter ATP-binding protein [K01995]
livG (J0X03_22900): high-affinity branched-chain amino acid ABC transporter ATP-binding protein LivG [K01995]
J0X03_07705: ABC transporter ATP-binding protein [K01996]
J0X03_11230: ABC transporter ATP-binding protein [K01996]
livF (J0X03_22895): high-affinity branched-chain amino acid ABC transporter ATP-binding protein LivF [K01996]
J0X03_23660: acyl-homoserine-lactone synthase [K22956; EC 2.3.1.184]
J0X03_21480: LuxR family transcriptional regulator [K19734]
J0X03_23665: LuxR family transcriptional regulator [K19734]
J0X03_05965: LuxR family transcriptional regulator [K07781]
rcsA (J0X03_08660): transcriptional regulator RcsA [K07781]
J0X03_00670: crotonase/enoyl-CoA hydratase family protein [K13816]
pdeR (J0X03_00675): cyclic di-GMP phosphodiesterase [K14051; EC 3.1.4.52]
fadD (J0X03_10100): long-chain-fatty-acid--CoA ligase FadD [K01897; EC 6.2.1.3]
J0X03_11595: long-chain fatty acid--CoA ligase [K01897; EC 6.2.1.3]
J0X03_20450: long-chain fatty acid--CoA ligase [K01897; EC 6.2.1.3]
crp (J0X03_01405): cAMP-activated global transcriptional regulator CRP [K10914]
zur (J0X03_01995): zinc uptake transcriptional repressor Zur [K09823]
ribA (J0X03_10640): GTP cyclohydrolase II [K01497; EC 3.5.4.25]
ribD (J0X03_18850): bifunctional diaminohydroxyphosphoribosylaminopyrimidine deaminase/5-amino-6-(5-phosphoribosylamino)uracil reductase RibD [K11752; EC 3.5.4.26, 1.1.1.193]
J0X03_08030: DMT family transporter [K09936]
J0X03_04060: efflux transporter outer membrane subunit [K18139]
J0X03_04700: efflux transporter outer membrane subunit [K18139]
J0X03_11580: efflux transporter outer membrane subunit [K18139]
J0X03_14640: TolC family protein [K18139]
J0X03_10390: oligopeptide ABC transporter substrate-binding protein OppA [K15580]
oppA (J0X03_10395): oligopeptide ABC transporter substrate-binding protein OppA [K15580]
J0X03_10935: peptide ABC transporter substrate-binding protein [K15580]
J0X03_11360: oligopeptide ABC transporter substrate-binding protein OppA [K15580]
oppB (J0X03_10400): oligopeptide ABC transporter permease OppB [K15581]
oppC (J0X03_10405): oligopeptide ABC transporter permease OppC [K15582]
J0X03_10410: ABC transporter ATP-binding protein [K15583]
oppF (J0X03_10415): murein tripeptide/oligopeptide ABC transporter ATP binding protein OppF [K10823]
J0X03_09395: ABC transporter substrate-binding protein [K02035]
J0X03_09420: ABC transporter substrate-binding protein [K02035]
J0X03_09610: ABC transporter substrate-binding protein [K02035]
J0X03_21535: ABC transporter substrate-binding protein [K02035]
J0X03_09400: ABC transporter permease [K02033]
J0X03_09615: ABC transporter permease [K02033]
J0X03_09405: ABC transporter permease [K02034]
J0X03_09620: ABC transporter permease [K02034]
J0X03_09410: ABC transporter ATP-binding protein [K02031]
J0X03_09625: ABC transporter ATP-binding protein [K02031]
J0X03_09415: ATP-binding cassette domain-containing protein [K02032]
J0X03_09630: ATP-binding cassette domain-containing protein [K02032]
yidC (J0X03_23830): membrane protein insertase YidC [K03217]
secE (J0X03_22645): preprotein translocase subunit SecE [K03073]
secG (J0X03_21840): preprotein translocase subunit SecG [K03075]
secY (J0X03_01650): preprotein translocase subunit SecY [K03076]
yajC (J0X03_18875): preprotein translocase subunit YajC [K03210]
secA (J0X03_20335): preprotein translocase subunit SecA [K03070; EC 7.4.2.8]
ftsY (J0X03_22950): signal recognition particle-docking protein FtsY [K03110]
secB (J0X03_00280): protein-export chaperone SecB [K03071]
ffh (J0X03_19810): signal recognition particle protein [K03106; EC 3.6.5.4]
J0X03_03095: phospholipase C, phosphocholine-specific [K01114; EC 3.1.4.3]
